A KEGG organism pathway
Organism: Listeria monocytogenes L312 (serotype 4b) (Prokaryotes > Bacteria > Bacilli > Listeria)
Projected from a reference pathway through KEGG orthologs, so not all of it need apply to this organism.

[Reaction sequence 1]
1. L-Aspartate => 4-Phospho-L-aspartate. ATP + L-Aspartate <=> ADP + 4-Phospho-L-aspartate (R00480, EC 2.7.2.4). Catalysed by aspartate kinase: LMOL312_1222, dapG (LMOL312_1434), LMOL312_2335.
2. 4-Phospho-L-aspartate => L-Aspartate 4-semialdehyde. L-Aspartate 4-semialdehyde + Orthophosphate + NADP+ <=> 4-Phospho-L-aspartate + NADPH + H+ (R02291, EC 1.2.1.11). Catalysed by aspartate-semialdehyde dehydrogenase: asd (LMOL312_1435).
3. L-Aspartate 4-semialdehyde => (2S,4S)-4-Hydroxy-2,3,4,5-tetrahydrodipicolinate. L-Aspartate 4-semialdehyde + Pyruvate <=> (2S,4S)-4-Hydroxy-2,3,4,5-tetrahydrodipicolinate + H2O (R10147, EC 4.3.3.7). Catalysed by 4-hydroxy-tetrahydrodipicolinate synthase: dapA (LMOL312_1433).
4. (2S,4S)-4-Hydroxy-2,3,4,5-tetrahydrodipicolinate => 2,3,4,5-Tetrahydrodipicolinate. 2,3,4,5-Tetrahydrodipicolinate + NAD+ + H2O <=> (2S,4S)-4-Hydroxy-2,3,4,5-tetrahydrodipicolinate + NADH + H+ (R04198, EC 1.17.1.8). Catalysed by 4-hydroxy-tetrahydrodipicolinate reductase: dapB (LMOL312_1917). Alternatively: 2,3,4,5-Tetrahydrodipicolinate + NADP+ + H2O <=> (2S,4S)-4-Hydroxy-2,3,4,5-tetrahydrodipicolinate + NADPH + H+ (R04199, EC 1.17.1.8). Catalysed by 4-hydroxy-tetrahydrodipicolinate reductase: dapB.
5. 2,3,4,5-Tetrahydrodipicolinate => N-Acetyl-L-2-amino-6-oxopimelate. 2,3,4,5-Tetrahydrodipicolinate + Acetyl-CoA + H2O <=> N-Acetyl-L-2-amino-6-oxopimelate + CoA (R04364, EC 2.3.1.89). Catalysed by tetrahydrodipicolinate N-acetyltransferase: LMOL312_1012.
6. N-Acetyl-L-2-amino-6-oxopimelate => N6-Acetyl-LL-2,6-diaminoheptanedioate. N6-Acetyl-LL-2,6-diaminoheptanedioate + 2-Oxoglutarate <=> N-Acetyl-L-2-amino-6-oxopimelate + L-Glutamate (R04467, EC 2.6.1.-). Catalysed by aminotransferase: LMOL312_1007.
7. N6-Acetyl-LL-2,6-diaminoheptanedioate <=> LL-2,6-Diaminoheptanedioate. N6-Acetyl-LL-2,6-diaminoheptanedioate + H2O <=> Acetate + LL-2,6-Diaminoheptanedioate (R02733, EC 3.5.1.47). Catalysed by N-acetyldiaminopimelate deacetylase: LMOL312_1013.
8. LL-2,6-Diaminoheptanedioate <=> meso-2,6-Diaminoheptanedioate (R02735, EC 5.1.1.7). Catalysed by diaminopimelate epimerase: dapF (LMOL312_2021).
9. meso-2,6-Diaminoheptanedioate => L-Lysine. meso-2,6-Diaminoheptanedioate <=> L-Lysine + CO2 (R00451, EC 4.1.1.20). Catalysed by diaminopimelate decarboxylase: lysA (LMOL312_1962).

[Reaction sequence 2 (genes listed for only part of it)]
1. L-Aspartate => 4-Phospho-L-aspartate. Reaction R00480 (LMOL312_1222, dapG, LMOL312_2335), as in step 1 of reaction sequence 1.
2. 4-Phospho-L-aspartate => L-Aspartate 4-semialdehyde. Reaction R02291 (asd), as in step 2 of reaction sequence 1.
3. L-Aspartate 4-semialdehyde => (2S,4S)-4-Hydroxy-2,3,4,5-tetrahydrodipicolinate. Reaction R10147 (dapA), as in step 3 of reaction sequence 1.
4. (2S,4S)-4-Hydroxy-2,3,4,5-tetrahydrodipicolinate => 2,3,4,5-Tetrahydrodipicolinate. Reaction R04198 (dapB), as in step 4 of reaction sequence 1. Alternatively: Reaction R04199 (dapB), as in step 4 of reaction sequence 1.
5. 2,3,4,5-Tetrahydrodipicolinate => N-Succinyl-2-L-amino-6-oxoheptanedioate. Reaction R04365. No gene is listed for this step.
6. N-Succinyl-2-L-amino-6-oxoheptanedioate <=> N-Succinyl-LL-2,6-diaminoheptanedioate. N-Succinyl-LL-2,6-diaminoheptanedioate + 2-Oxoglutarate <=> N-Succinyl-2-L-amino-6-oxoheptanedioate + L-Glutamate (R04475, EC 2.6.1.17). Catalysed by acetylornithine/N-succinyldiaminopimelate aminotransferase: argD (LMOL312_1588).
7. N-Succinyl-LL-2,6-diaminoheptanedioate => LL-2,6-Diaminoheptanedioate. N-Succinyl-LL-2,6-diaminoheptanedioate + H2O <=> Succinate + LL-2,6-Diaminoheptanedioate (R02734, EC 3.5.1.18). Catalysed by succinyl-diaminopimelate desuccinylase: dapE (LMOL312_0270), pepV (LMOL312_1622).
8. LL-2,6-Diaminoheptanedioate <=> meso-2,6-Diaminoheptanedioate. Reaction R02735 (dapF), as in step 8 of reaction sequence 1.
9. meso-2,6-Diaminoheptanedioate => L-Lysine. Reaction R00451 (lysA), as in step 9 of reaction sequence 1.

[Further reactions]
  meso-2,6-Diaminoheptanedioate => UDP-N-acetylmuramoyl-L-alanyl-gamma-D-glutamyl-meso-2,6-diaminopimelate. ATP + UDP-N-acetylmuramoyl-L-alanyl-D-glutamate + meso-2,6-Diaminoheptanedioate <=> ADP + Orthophosphate + UDP-N-acetylmuramoyl-L-alanyl-gamma-D-glutamyl-meso-2,6-diaminopimelate (R02788, EC 6.3.2.13). Catalysed by UDP-N-acetylmuramoyl-L-alanyl-D-glutamate--2,6-diaminopimelate ligase: murE (LMOL312_2051).
  UDP-N-acetylmuramoyl-L-alanyl-gamma-D-glutamyl-meso-2,6-diaminopimelate => UDP-N-acetylmuramoyl-L-alanyl-D-glutamyl-6-carboxy-L-lysyl-D-alanyl-D-alanine. ATP + UDP-N-acetylmuramoyl-L-alanyl-gamma-D-glutamyl-meso-2,6-diaminopimelate + D-Alanyl-D-alanine <=> ADP + Orthophosphate + UDP-N-acetylmuramoyl-L-alanyl-D-glutamyl-6-carboxy-L-lysyl-D-alanyl-D-alanine (R04617, EC 6.3.2.10). Catalysed by UDP-N-acetylmuramoyl-tripeptide--D-alanyl-D-alanine ligase: murF (LMOL312_0856).
  L-Homoserine <=> L-Aspartate 4-semialdehyde. L-Homoserine + NAD+ <=> L-Aspartate 4-semialdehyde + NADH + H+ (R01773, EC 1.1.1.3). Catalysed by homoserine dehydrogenase: hom (LMOL312_2507).
  L-Homoserine <=> L-Aspartate 4-semialdehyde. L-Homoserine + NADP+ <=> L-Aspartate 4-semialdehyde + NADPH + H+ (R01775, EC 1.1.1.3). Catalysed by homoserine dehydrogenase: hom.

[Compounds on the reference map, across all species]
Acetyl-CoA; 2-Oxoglutarate; L-Lysine; L-Aspartate; L-Homoserine; 2-Oxoadipate; L-Aspartate 4-semialdehyde; N6-(L-1,3-Dicarboxypropyl)-L-lysine; LL-2,6-Diaminoheptanedioate; meso-2,6-Diaminoheptanedioate; L-2-Aminoadipate; (R)-2-Hydroxybutane-1,2,4-tricarboxylate; 4-Phospho-L-aspartate; L-2-Amino-6-oxoheptanedioate; 2,3,4,5-Tetrahydrodipicolinate; (Z)-But-1-ene-1,2,4-tricarboxylate; L-2-Aminoadipate 6-semialdehyde; N6-Acetyl-LL-2,6-diaminoheptanedioate; N-Succinyl-LL-2,6-diaminoheptanedioate; N-Succinyl-2-L-amino-6-oxoheptanedioate; UDP-N-acetylmuramoyl-L-alanyl-gamma-D-glutamyl-meso-2,6-diaminopimelate; UDP-N-acetylmuramoyl-L-alanyl-D-glutamyl-6-carboxy-L-lysyl-D-alanyl-D-alanine; alpha-Aminoadipoyl-S-acyl enzyme; N-Acetyl-L-2-amino-6-oxopimelate; L-2-Aminoadipate adenylate; Homoisocitrate; L-Pyrrolysine; LysW-gamma-L-alpha-aminoadipate; LysW-gamma-L-alpha-aminoadipyl 6-phosphate; LysW-gamma-L-alpha-aminoadipate 6-semialdehyde; LysW-gamma-L-lysine; (2S,4S)-4-Hydroxy-2,3,4,5-tetrahydrodipicolinate; (2R,3R)-3-Methylornithine; (2R,3R)-3-Methylornithinyl-N6-lysine; (2R,3R)-3-Methylglutamyl-5-semialdehyde-N6-lysine

The pathway described above: Lysine biosynthesis - Listeria monocytogenes L312 (serotype 4b)
KEGG pathway lmol00300
Class: Metabolism > Amino acid metabolism

[Modules complete in this genome]
  Lysine biosynthesis, acetyl-DAP pathway, aspartate => lysine (M00525)

[Related pathways]
  Glycolysis / Gluconeogenesis; Citrate cycle (TCA cycle); Alanine, aspartate and glutamate metabolism; Glycine, serine and threonine metabolism; Lysine degradation; Peptidoglycan biosynthesis; Pyruvate metabolism
